Fatty acid beta-oxidation in Penicillium nalgiovense

Class: Lipid metabolism. Proteins placed by automatic annotation (unreviewed entries).

Member: enoyl-CoA hydratase 2 (EC 4.2.1.119); (3R)-hydroxyacyl-CoA dehydrogenase (EC 1.1.1.n12). Genes: PENNAL_c0044G05290 (A0A1V6Y0C7)
  a (3R)-3-hydroxyacyl-CoA = a (2E)-enoyl-CoA + H2O [RHEA:26526]
  a (3R)-3-hydroxyacyl-CoA + NAD(+) = a 3-oxoacyl-CoA + NADH + H(+) [RHEA:32711]
Other members. Genes: PENNAL_c0009G07183 (A0A1V6YWK6)
